# Chromatin organisation > post-translational histone modification > histone acetylation > NuA4 histone acetyltransferase complex > assembly platform

Organism: Carpinus fangiana
Source: MapMan bin assignment (PLAZA 5.0)

Chromatin organisation > post-translational histone modification > histone acetylation > NuA4 histone acetyltransferase complex > assembly platform > platform component EAF1 (1):
- Cfa002577

Chromatin organisation > post-translational histone modification > histone acetylation > NuA4 histone acetyltransferase complex > assembly platform > assembly platform component TRA1 (2):
- Cfa006971
- Cfa023980

Identifier: 12.3.1.1.2
Parent bin: Chromatin organisation > post-translational histone modification > histone acetylation > NuA4 histone acetyltransferase complex
Child terms with annotated genes: Chromatin organisation > post-translational histone modification > histone acetylation > NuA4 histone acetyltransferase complex > assembly platform > platform component EAF1 (1); Chromatin organisation > post-translational histone modification > histone acetylation > NuA4 histone acetyltransferase complex > assembly platform > assembly platform component TRA1 (2)
